XMP biosynthesis via de novo pathway in Novosphingobium fluoreni

Class: Purine metabolism. Proteins placed by automatic annotation (unreviewed entries).

Sub-pathway: XMP from IMP
Step 1 of 1: IMP dehydrogenase (EC 1.1.1.205). Genes: guaB (GGR39_002648, A0A7W6C2J9)
  IMP + NAD(+) + H2O = XMP + NADH + H(+) [RHEA:11708]
